Alpha-ribazole biosynthesis in Paracoccus tegillarcae

Class: Nucleoside biosynthesis. Proteins placed by automatic annotation (unreviewed entries).

Sub-pathway: alpha-ribazole from 5,6-dimethylbenzimidazole
Step 1 of 2: nicotinate-nucleotide--dimethylbenzimidazole phosphoribosyltransferase (EC 2.4.2.21). Genes: cobT (CUV01_16580, A0A2K9F338)
  5,6-dimethylbenzimidazole + nicotinate beta-D-ribonucleotide = alpha-ribazole 5'-phosphate + nicotinate + H(+) [RHEA:11196]
